Molybdopterin biosynthesis in Amycolatopsis keratiniphila

Class: Cofactor biosynthesis. Proteins placed by automatic annotation (unreviewed entries).

Member: molybdopterin molybdotransferase (EC 2.10.1.1). Genes: moeA (AORI_7077, R4T220), moeA (AORI_7340, R4TGV2)
  adenylyl-molybdopterin + molybdate = Mo-molybdopterin + AMP + H(+) [RHEA:35047]
Member: GTP 3',8-cyclase (EC 4.1.99.22). Genes: moaA (AORI_7295, R4TGN4)
  GTP + AH2 + S-adenosyl-L-methionine = (8S)-3',8-cyclo-7,8-dihydroguanosine 5'-triphosphate + 5'-deoxyadenosine + L-methionine + A + H(+) [RHEA:49576]
Member: cyclic pyranopterin monophosphate synthase (EC 4.6.1.17). Genes: moaC (AORI_7301, R4TI28)
  (8S)-3',8-cyclo-7,8-dihydroguanosine 5'-triphosphate = cyclic pyranopterin phosphate + diphosphate [RHEA:49580]
Other members. Genes: moaB (AORI_7300, R4TGQ9)
